EMBL GEMs Cephaloticoccus primus CAG34: Transport, Inner Membrane
Organism: Cephaloticoccus primus CAG34
72 reactions and 22 genes.
The model file names no subsystems; reactions are grouped by the subsystem or pathway that their identifiers have in BiGG, VMH, KEGG or MetaCyc, so a group may be only a fragment of its pathway.

1. 2-Acyl-sn-glycero-3-phosphatidate (n-C14:0) transporter via facilitated diffusion (periplasm) (2AGPA140tipp)
   2-tetradecanoyl-sn-glycerol 3-phosphate [periplasm] => 2-tetradecanoyl-sn-glycerol 3-phosphate [cytosol]

2. 2-Acyl-sn-glycero-3-phosphoethanolamine (n-C12:0) transporter via facilitated diffusion (periplasm) (2AGPE120tipp)
   2-Acyl-sn-glycero-3-phosphoethanolamine (n-C12:0) [periplasm] => 2-Acyl-sn-glycero-3-phosphoethanolamine (n-C12:0) [cytosol]

3. 2-Acyl-sn-glycero-3-phosphoethanolamine (n-C14:0) transporter via facilitated diffusion (periplasm) (2AGPE140tipp)
   2-Acyl-sn-glycero-3-phosphoethanolamine (n-C14:0) [periplasm] => 2-Acyl-sn-glycero-3-phosphoethanolamine (n-C14:0) [cytosol]

4. 2-Acyl-sn-glycero-3-phosphoethanolamine (n-C14:1) transporter via facilitated diffusion (periplasm) (2AGPE141tipp)
   2-Acyl-sn-glycero-3-phosphoethanolamine (n-C14:1) [periplasm] => 2-Acyl-sn-glycero-3-phosphoethanolamine (n-C14:1) [cytosol]

5. 2-Acyl-sn-glycero-3-phosphoethanolamine (n-C16:1) transporter via facilitated diffusion (periplasm) (2AGPE161tipp)
   2-Acyl-sn-glycero-3-phosphoethanolamine (n-C16:1) [periplasm] => 2-Acyl-sn-glycero-3-phosphoethanolamine (n-C16:1) [cytosol]

6. 2-Acyl-sn-glycero-3-phosphoethanolamine (n-C18:0) transporter via facilitated diffusion (periplasm) (2AGPE180tipp)
   2-Acyl-sn-glycero-3-phosphoethanolamine (n-C18:0) [periplasm] => 2-Acyl-sn-glycero-3-phosphoethanolamine (n-C18:0) [cytosol]

7. 2-Acyl-sn-glycero-3-phosphoethanolamine (n-C18:1) transporter via facilitated diffusion (periplasm) (2AGPE181tipp)
   2-Acyl-sn-glycero-3-phosphoethanolamine (n-C18:1) [periplasm] => 2-Acyl-sn-glycero-3-phosphoethanolamine (n-C18:1) [cytosol]

8. 2-Acyl-sn-glycero-3-phosphoglycerol (n-C16:0) transporter via facilitated diffusion (periplasm) (2AGPG160tipp)
   2-Acyl-sn-glycero-3-phosphoglycerol (n-C16:0) [periplasm] => 2-Acyl-sn-glycero-3-phosphoglycerol (n-C16:0) [cytosol]

9. 2-Acyl-sn-glycero-3-phosphoglycerol (n-C18:0) transporter via facilitated diffusion (periplasm) (2AGPG180tipp)
   2-Acyl-sn-glycero-3-phosphoglycerol (n-C18:0) [periplasm] => 2-Acyl-sn-glycero-3-phosphoglycerol (n-C18:0) [cytosol]

10. 4 hydroxyphenylacetate transport in via proton symport periplasm (4HOXPACt2pp)
   H+ [periplasm] + 4-Hydroxyphenylacetate [periplasm] => H+ [cytosol] + 4-Hydroxyphenylacetate [cytosol]

11. D-alanyl-D-alanine (DalaDala) transport via ABC system (periplasm) (ALAALAabcpp)
   ATP [cytosol] + H2O [cytosol] + D-Alanyl-D-alanine [periplasm] => ADP [cytosol] + D-Alanyl-D-alanine [cytosol] + H+ [cytosol] + Phosphate [cytosol]

12. L-arabinose transport via proton antiport (periplasm) (ARBt3ipp)
   L-Arabinose [cytosol] + H+ [periplasm] => H+ [cytosol] + L-Arabinose [periplasm]
   Genes: WP_068629134.1

13. Arsenite transporter via sodium antiport (periplasm) (ASO3t4pp)
   Arsenite [cytosol] + Sodium [periplasm] => Sodium [cytosol] + Arsenite [periplasm]

14. Arsenate reversible transport via symport (periplasm) (ASO4rt2rpp)
   H+ [periplasm] + Arsenate [periplasm] <=> Arsenate [cytosol] + H+ [cytosol]
   Genes: WP_068629199.1

15. L-aspartate transport in via proton symport (periplasm) (ASPt2pp)
   L-Aspartate [periplasm] + H+ [periplasm] => L-Aspartate [cytosol] + H+ [cytosol]
   Genes: WP_068629977.1

16. CO2 transporter via diffusion (periplasm) (CO2tpp)
   CO2 [periplasm] <=> CO2 [cytosol]
   Genes: none (spontaneous)

17. Chromate transport via ABC system (periplasm) (CRO4abcpp)
   ATP [cytosol] + H2O [cytosol] + Chromate [periplasm] => ADP [cytosol] + H+ [cytosol] + Phosphate [cytosol] + Chromate [cytosol]
   Genes: WP_068628093.1 and WP_068628094.1 and WP_068628097.1 and WP_068628098.1

18. D-arabinose transport via proton antiport (periplasm) (DARBt3ipp)
   H+ [periplasm] + D Arabinose [cytosol] => H+ [cytosol] + D Arabinose [periplasm]
   Genes: WP_068629134.1

19. Ethanol reversible transport via diffusion (periplasm) (ETOHtrpp)
   Ethanol [periplasm] <=> Ethanol [cytosol]
   Genes: none (spontaneous)

20. Enterochelin transport (secretion) (FEENTERtpp)
   Enterochelin [cytosol] + H+ [periplasm] => H+ [cytosol] + Enterochelin [periplasm]

21. D-galacturonate transport via proton symport, reversible (periplasm) (GALURt2rpp)
   D-Galacturonate [periplasm] + H+ [periplasm] <=> D-Galacturonate [cytosol] + H+ [cytosol]
   Genes: WP_068629350.1

22. D-glucuronate transport via proton symport, reversible (periplasm) (GLCURt2rpp)
   D-Glucuronate [periplasm] + H+ [periplasm] <=> D-Glucuronate [cytosol] + H+ [cytosol]
   Genes: WP_068629350.1

23. L-glutamate transport via proton symport, reversible (periplasm) (GLUt2rpp)
   L-Glutamate [periplasm] + H+ [periplasm] <=> L-Glutamate [cytosol] + H+ [cytosol]
   Genes: WP_068629977.1

24. Glycerol-3-phosphate : phosphate antiporter (periplasm) (GLYC3Pt6pp)
   Phosphate [cytosol] + Glycerol 3-phosphate [periplasm] => Glycerol 3-phosphate [cytosol] + Phosphate [periplasm]

25. Glycerol transport via channel (periplasm) (GLYCtpp)
   Glycerol [cytosol] <=> Glycerol [periplasm]
   Genes: none (spontaneous)

26. H2O transport via diffusion (periplasm) (H2Otpp)
   H2O [periplasm] <=> H2O [cytosol]
   Genes: none (spontaneous)

27. Hypoxanthine transport (periplasm) (HYXNtpp)
   Hypoxanthine [periplasm] <=> Hypoxanthine [cytosol]

28. Na+/myo-inositol symporter (periplasm) (INOSTt4pp)
   Myo-Inositol [periplasm] + Sodium [periplasm] => Myo-Inositol [cytosol] + Sodium [cytosol]
   Genes: WP_068628125.1

29. KDO(2)-lipid IV A transport via ABC system (periplasm) (K2L4Aabcpp)
   ATP [cytosol] + H2O [cytosol] + KDO(2)-lipid IV(A) [cytosol] => ADP [cytosol] + H+ [cytosol] + Phosphate [cytosol] + KDO(2)-lipid IV(A) [periplasm]
   Genes: WP_068629899.1 or WP_082781025.1

30. Lactose transport via proton aniport (periplasm) (LCTSt3ipp)
   Lactose [cytosol] + H+ [periplasm] => H+ [cytosol] + Lactose [periplasm]
   Genes: WP_068629134.1

31. Maltose transport via ABC system (periplasm) (MALTabcpp), EC 3.6.3.19
   ATP [cytosol] + H2O [cytosol] + Maltose [periplasm] => ADP [cytosol] + H+ [cytosol] + Maltose [cytosol] + Phosphate [cytosol]

32. Maltohexaose transport via ABC system (periplasm) (MALTHXabcpp)
   ATP [cytosol] + H2O [cytosol] + Maltohexaose [periplasm] => ADP [cytosol] + H+ [cytosol] + Maltohexaose [cytosol] + Phosphate [cytosol]

33. Maltotriose transport via ABC system (periplasm) (MALTTRabcpp), EC 3.6.3
   ATP [cytosol] + H2O [cytosol] + Maltotriose [periplasm] => ADP [cytosol] + H+ [cytosol] + Maltotriose [cytosol] + Phosphate [cytosol]

34. Methanol reversible transport via diffusion (periplasm) (MEOHtrpp)
   Methanol [periplasm] <=> Methanol [cytosol]
   Genes: none (spontaneous)

35. Manganese (Mn+2) transport in via proton symport (periplasm) (MNt2pp)
   H+ [periplasm] + Mn2+ [periplasm] => H+ [cytosol] + Mn2+ [cytosol]
   Genes: WP_068630238.1 and WP_068630240.1 and WP_082780950.1

36. Phosphatidate transport via ABC system (n-C12:0, periplasm) (PA120abcpp)
   ATP [cytosol] + H2O [cytosol] + 1,2-didodecanoyl-sn-glycerol 3-phosphate [cytosol] => ADP [cytosol] + H+ [cytosol] + Phosphate [cytosol] + 1,2-didodecanoyl-sn-glycerol 3-phosphate [periplasm]
   Genes: WP_068629899.1 or WP_082781025.1

37. Phosphatidate transport via ABC system (n-C14:0, periplasm) (PA140abcpp)
   ATP [cytosol] + H2O [cytosol] + 1,2-ditetradecanoyl-sn-glycerol 3-phosphate [cytosol] => ADP [cytosol] + H+ [cytosol] + Phosphate [cytosol] + 1,2-ditetradecanoyl-sn-glycerol 3-phosphate [periplasm]
   Genes: WP_068629899.1 or WP_082781025.1

38. Phosphatidate transport via ABC system (n-C14:1, periplasm) (PA141abcpp)
   ATP [cytosol] + H2O [cytosol] + 1,2-ditetradec-7-enoyl-sn-glycerol 3-phosphate [cytosol] => ADP [cytosol] + H+ [cytosol] + Phosphate [cytosol] + 1,2-ditetradec-7-enoyl-sn-glycerol 3-phosphate [periplasm]
   Genes: WP_068629899.1 or WP_082781025.1

39. Phosphatidate transport via ABC system (n-C16:0, periplasm) (PA160abcpp)
   ATP [cytosol] + H2O [cytosol] + 1,2-dihexadecanoyl-sn-glycerol 3-phosphate [cytosol] => ADP [cytosol] + H+ [cytosol] + Phosphate [cytosol] + 1,2-dihexadecanoyl-sn-glycerol 3-phosphate [periplasm]
   Genes: WP_068629899.1 or WP_082781025.1

40. Phosphatidate transport via ABC system (n-C16:1, periplasm) (PA161abcpp)
   ATP [cytosol] + H2O [cytosol] + 1,2-dihexadec-9-enoyl-sn-glycerol 3-phosphate [cytosol] => ADP [cytosol] + H+ [cytosol] + Phosphate [cytosol] + 1,2-dihexadec-9-enoyl-sn-glycerol 3-phosphate [periplasm]
   Genes: WP_068629899.1 or WP_082781025.1

41. Phosphatidate transport via ABC system (n-C18:0, periplasm) (PA180abcpp)
   ATP [cytosol] + H2O [cytosol] + 1,2-dioctadecanoyl-sn-glycerol 3-phosphate [cytosol] => ADP [cytosol] + H+ [cytosol] + Phosphate [cytosol] + 1,2-dioctadecanoyl-sn-glycerol 3-phosphate [periplasm]
   Genes: WP_068629899.1 or WP_082781025.1

42. Phosphatidate transport via ABC system (n-C18:1, periplasm) (PA181abcpp)
   ATP [cytosol] + H2O [cytosol] + 1,2-dioctadec-11-enoyl-sn-glycerol 3-phosphate [cytosol] => ADP [cytosol] + H+ [cytosol] + Phosphate [cytosol] + 1,2-dioctadec-11-enoyl-sn-glycerol 3-phosphate [periplasm]
   Genes: WP_068629899.1 or WP_082781025.1

43. Phosphatidylethanolamine transport via ABC system (n-C12:0, periplasm) (PE120abcpp)
   ATP [cytosol] + H2O [cytosol] + Phosphatidylethanolamine (didodecanoyl, n-C12:0) [cytosol] => ADP [cytosol] + H+ [cytosol] + Phosphate [cytosol] + Phosphatidylethanolamine (didodecanoyl, n-C12:0) [periplasm]
   Genes: WP_068629899.1 or WP_068630881.1 or WP_082781025.1

44. Phosphatidylethanolamine transport via ABC system (n-C14:0, periplasm) (PE140abcpp)
   ATP [cytosol] + H2O [cytosol] + Phosphatidylethanolamine (ditetradecanoyl, n-C14:0) [cytosol] => ADP [cytosol] + H+ [cytosol] + Phosphate [cytosol] + Phosphatidylethanolamine (ditetradecanoyl, n-C14:0) [periplasm]
   Genes: WP_068629899.1 or WP_082781025.1

45. Phosphatidylethanolamine transport via ABC system (n-C14:1, periplasm) (PE141abcpp)
   ATP [cytosol] + H2O [cytosol] + Phosphatidylethanolamine (ditetradec-7-enoyl, n-C14:1) [cytosol] => ADP [cytosol] + H+ [cytosol] + Phosphate [cytosol] + Phosphatidylethanolamine (ditetradec-7-enoyl, n-C14:1) [periplasm]
   Genes: WP_068629899.1 or WP_082781025.1

46. Phosphatidylethanolamine transport via ABC system (n-C16:0, periplasm) (PE160abcpp)
   ATP [cytosol] + H2O [cytosol] + Phosphatidylethanolamine (dihexadecanoyl, n-C16:0) [cytosol] => ADP [cytosol] + H+ [cytosol] + Phosphate [cytosol] + Phosphatidylethanolamine (dihexadecanoyl, n-C16:0) [periplasm]
   Genes: WP_068629899.1 or WP_068630881.1 or WP_082781025.1

47. Phosphatidylethanolamine transport via ABC system (n-C16:1, periplasm) (PE161abcpp)
   ATP [cytosol] + H2O [cytosol] + Phosphatidylethanolamine (dihexadec-9enoyl, n-C16:1) [cytosol] => ADP [cytosol] + H+ [cytosol] + Phosphate [cytosol] + Phosphatidylethanolamine (dihexadec-9enoyl, n-C16:1) [periplasm]
   Genes: WP_068629899.1 or WP_068630881.1 or WP_082781025.1

48. Phosphatidylethanolamine transport via ABC system (n-C18:0, periplasm) (PE180abcpp)
   ATP [cytosol] + H2O [cytosol] + Phosphatidylethanolamine (dioctadecanoyl, n-C18:0) [cytosol] => ADP [cytosol] + H+ [cytosol] + Phosphate [cytosol] + Phosphatidylethanolamine (dioctadecanoyl, n-C18:0) [periplasm]
   Genes: WP_068629899.1 or WP_068630881.1 or WP_082781025.1

49. Phosphatidylethanolamine transport via ABC system (n-C18:1, periplasm) (PE181abcpp)
   ATP [cytosol] + H2O [cytosol] + Phosphatidylethanolamine (dioctadec-11-enoyl, n-C18:1) [cytosol] => ADP [cytosol] + H+ [cytosol] + Phosphate [cytosol] + Phosphatidylethanolamine (dioctadec-11-enoyl, n-C18:1) [periplasm]
   Genes: WP_068629899.1 or WP_068630881.1 or WP_082781025.1

50. Phosphatidylglycerol transport via ABC system (n-C12:0, periplasm) (PG120abcpp)
   ATP [cytosol] + H2O [cytosol] + Phosphatidylglycerol (didodecanoyl, n-C12:0) [cytosol] => ADP [cytosol] + H+ [cytosol] + Phosphate [cytosol] + Phosphatidylglycerol (didodecanoyl, n-C12:0) [periplasm]
   Genes: WP_068629899.1 or WP_082781025.1

51. Phosphatidylglycerol transport via ABC system (n-C14:0, periplasm) (PG140abcpp)
   ATP [cytosol] + H2O [cytosol] + Phosphatidylglycerol (ditetradecanoyl, n-C14:0) [cytosol] => ADP [cytosol] + H+ [cytosol] + Phosphate [cytosol] + Phosphatidylglycerol (ditetradecanoyl, n-C14:0) [periplasm]
   Genes: WP_068629899.1 or WP_082781025.1

52. Phosphatidylglycerol transport via ABC system (n-C14:1, periplasm) (PG141abcpp)
   ATP [cytosol] + H2O [cytosol] + Phosphatidylglycerol (ditetradec-7-enoyl, n-C14:1) [cytosol] => ADP [cytosol] + H+ [cytosol] + Phosphate [cytosol] + Phosphatidylglycerol (ditetradec-7-enoyl, n-C14:1) [periplasm]
   Genes: WP_068629899.1 or WP_082781025.1

53. Phosphatidylglycerol transport via ABC system (n-C16:0, periplasm) (PG160abcpp)
   ATP [cytosol] + H2O [cytosol] + Phosphatidylglycerol (dihexadecanoyl, n-C16:0) [cytosol] => ADP [cytosol] + H+ [cytosol] + Phosphate [cytosol] + Phosphatidylglycerol (dihexadecanoyl, n-C16:0) [periplasm]
   Genes: WP_068629899.1 or WP_082781025.1

54. Phosphatidylglycerol transport via ABC system (n-C16:1, periplasm) (PG161abcpp)
   ATP [cytosol] + H2O [cytosol] + Phosphatidylglycerol (dihexadec-9-enoyl, n-C16:1) [cytosol] => ADP [cytosol] + H+ [cytosol] + Phosphate [cytosol] + Phosphatidylglycerol (dihexadec-9-enoyl, n-C16:1) [periplasm]
   Genes: WP_068629899.1 or WP_082781025.1

55. Phosphatidylglycerol transport via ABC system (n-C18:0, periplasm) (PG180abcpp)
   ATP [cytosol] + H2O [cytosol] + Phosphatidylglycerol (dioctadecanoyl, n-C18:0) [cytosol] => ADP [cytosol] + H+ [cytosol] + Phosphate [cytosol] + Phosphatidylglycerol (dioctadecanoyl, n-C18:0) [periplasm]
   Genes: WP_068629899.1 or WP_082781025.1

56. Phosphatidylglycerol transport via ABC system (n-C18:1, periplasm) (PG181abcpp)
   ATP [cytosol] + H2O [cytosol] + Phosphatidylglycerol (dioctadec-11-enoyl, n-C18:1) [cytosol] => ADP [cytosol] + H+ [cytosol] + Phosphate [cytosol] + Phosphatidylglycerol (dioctadec-11-enoyl, n-C18:1) [periplasm]
   Genes: WP_068629899.1 or WP_082781025.1

57. Phosphatidylglycerophosphate transport via ABC system (n-C12:0, periplasm) (PGP120abcpp)
   ATP [cytosol] + H2O [cytosol] + Phosphatidylglycerophosphate (didodecanoyl, n-C12:0) [cytosol] => ADP [cytosol] + H+ [cytosol] + Phosphate [cytosol] + Phosphatidylglycerophosphate (didodecanoyl, n-C12:0) [periplasm]
   Genes: WP_068629899.1 or WP_068630881.1 or WP_082781025.1

58. Phosphatidylglycerophosphate transport via ABC system (n-C14:0, periplasm) (PGP140abcpp)
   ATP [cytosol] + H2O [cytosol] + Phosphatidylglycerophosphate (ditetradecanoyl, n-C14:0) [cytosol] => ADP [cytosol] + H+ [cytosol] + Phosphate [cytosol] + Phosphatidylglycerophosphate (ditetradecanoyl, n-C14:0) [periplasm]
   Genes: WP_068629899.1 or WP_082781025.1

59. Phosphatidylglycerophosphate transport via ABC system (n-C14:1, periplasm) (PGP141abcpp)
   ATP [cytosol] + H2O [cytosol] + Phosphatidylglycerophosphate (ditetradec-7-enoyl, n-C14:1) [cytosol] => ADP [cytosol] + H+ [cytosol] + Phosphate [cytosol] + Phosphatidylglycerophosphate (ditetradec-7-enoyl, n-C14:1) [periplasm]
   Genes: WP_068629899.1 or WP_082781025.1

60. Phosphatidylglycerophosphate transport via ABC system (n-C16:0, periplasm) (PGP160abcpp)
   ATP [cytosol] + H2O [cytosol] + Phosphatidylglycerophosphate (dihexadecanoyl, n-C16:0) [cytosol] => ADP [cytosol] + H+ [cytosol] + Phosphate [cytosol] + Phosphatidylglycerophosphate (dihexadecanoyl, n-C16:0) [periplasm]
   Genes: WP_068629899.1 or WP_068630881.1 or WP_082781025.1

61. Phosphatidylglycerophosphate transport via ABC system (n-C16:1, periplasm) (PGP161abcpp)
   ATP [cytosol] + H2O [cytosol] + Phosphatidylglycerophosphate (dihexadec-9-enoyl, n-C16:1) [cytosol] => ADP [cytosol] + H+ [cytosol] + Phosphate [cytosol] + Phosphatidylglycerophosphate (dihexadec-9-enoyl, n-C16:1) [periplasm]
   Genes: WP_068629899.1 or WP_068630881.1 or WP_082781025.1

62. Phosphatidylglycerophosphate transport via ABC system (n-C18:0, periplasm) (PGP180abcpp)
   ATP [cytosol] + H2O [cytosol] + Phosphatidylglycerophosphate (dioctadecanoyl, n-C18:0) [cytosol] => ADP [cytosol] + H+ [cytosol] + Phosphate [cytosol] + Phosphatidylglycerophosphate (dioctadecanoyl, n-C18:0) [periplasm]
   Genes: WP_068629899.1 or WP_068630881.1 or WP_082781025.1

63. Phosphatidylglycerophosphate transport via ABC system (n-C18:1, periplasm) (PGP181abcpp)
   ATP [cytosol] + H2O [cytosol] + Phosphatidylglycerophosphate (dioctadec-11-enoyl, n-C18:1) [cytosol] => ADP [cytosol] + H+ [cytosol] + Phosphate [cytosol] + Phosphatidylglycerophosphate (dioctadec-11-enoyl, n-C18:1) [periplasm]
   Genes: WP_068629899.1 or WP_068630881.1 or WP_082781025.1

64. Protoheme transport via ABC system (periplasm) (PHEMEabcpp), EC 3.6.3.41
   ATP [cytosol] + H2O [cytosol] + Protoheme [cytosol] => ADP [cytosol] + H+ [cytosol] + Phosphate [cytosol] + Protoheme [periplasm]
   Genes: WP_068628830.1 and WP_068631037.1 and WP_068631039.1

65. Salmochelin S4 transport via ABC system periplasm (SALCHS4abcpp)
   ATP [cytosol] + H2O [cytosol] + Salmochelin-S4 [cytosol] => ADP [cytosol] + H+ [cytosol] + Phosphate [cytosol] + Salmochelin-S4 [periplasm]

66. Sulfite transport via ABC system (periplasm) (SO3abcpp)
   ATP [cytosol] + H2O [cytosol] + Sulfite [periplasm] => ADP [cytosol] + H+ [cytosol] + Phosphate [cytosol] + Sulfite [cytosol]
   Genes: WP_068628093.1 and WP_068628094.1 and WP_068628097.1 and WP_068628098.1

67. Toluene transport via diffusion (TOLtpp)
   Toluene [periplasm] <=> Toluene [cytosol]

68. UHBZ1t LPAREN pp RPAREN (UHBZ1t_pp)
   H+ [periplasm] + 4-Hydroxybenzoate [periplasm] <=> 4-Hydroxybenzoate [cytosol] + H+ [cytosol]

69. Indole transport via proton symport, irreversible (periplasm) (INDOLEt2pp)
   H+ [cytosol] + Indole [cytosol] => H+ [periplasm] + Indole [periplasm]
   Genes: WP_068628775.1 or (WP_068628774.1 and WP_068628775.1) or (WP_068628774.1 and WP_068628775.1 and WP_068630368.1) or (WP_068628775.1 and WP_068630368.1 and WP_068631245.1)

70. Indole transport via proton symport, reversible (periplasm) (INDOLEt2rpp)
   H+ [periplasm] + Indole [periplasm] <=> H+ [cytosol] + Indole [cytosol]

71. Melibiose transport in via symport (periplasm) (MELIBt2pp)
   H+ [periplasm] + Melibiose [periplasm] => H+ [cytosol] + Melibiose [cytosol]

72. Melibiose transport in via antiport (periplasm) (MELIBt3ipp)
   Melibiose [cytosol] + H+ [periplasm] => H+ [cytosol] + Melibiose [periplasm]
   Genes: WP_068629134.1